Organism: Methanoculleus sediminis. Proteins placed by automatic annotation (unreviewed entries).

Member: 3-hexulose-6-phosphate synthase (EC 4.1.2.43); 5,6,7,8-tetrahydromethanopterin hydro-lyase (EC 4.2.1.147). Genes: fae-hps (SZ63_07565, A0A0H1QY71)
  D-ribulose 5-phosphate + formaldehyde = D-arabino-hex-3-ulose 6-phosphate [RHEA:25201]
  5,6,7,8-tetrahydromethanopterin + formaldehyde = 5,10-methylenetetrahydromethanopterin + H2O [RHEA:24678]

Pathway: D-ribose 5-phosphate biosynthesis (carbohydrate biosynthesis) in Methanoculleus sediminis.
